Proteasome - Paenarthrobacter nicotinovorans
KEGG pathway pnv03050
Organism: Paenarthrobacter nicotinovorans (Prokaryotes > Bacteria > Actinomycetota > Paenarthrobacter)
Genes are placed on KEGG's reference pathway by orthology. The organism may not use every step.
Only part of this genome's gene assignments is listed here.
Class: Genetic Information Processing > Folding, sorting and degradation

Genes:
  prcA (JMY29_10335): proteasome alpha subunit [K03432; EC 3.4.25.1]
  prcB (JMY29_10330): proteasome beta subunit [K03433; EC 3.4.25.1]
  arc (JMY29_10315): proteasome-associated ATPase [K13527]
